Organism: Alkalimonas amylolytica. Proteins placed by automatic annotation (unreviewed entries).

Sub-pathway: L-threonine from L-aspartate
Step 1 of 5: aspartate kinase (EC 2.7.2.4). Genes: SAMN04488051_103124 (A0A1H4B1M2)
  L-aspartate + ATP = 4-phospho-L-aspartate + ADP [RHEA:23776]
Step 1 of 5: aspartate kinase (EC 2.7.2.4); homoserine dehydrogenase (EC 1.1.1.3). Genes: SAMN04488051_101174 (A0A1H3XAY1)
  L-aspartate + ATP = 4-phospho-L-aspartate + ADP [RHEA:23776]
  L-homoserine + NAD(+) = L-aspartate 4-semialdehyde + NADH + H(+) [RHEA:15757]
  L-homoserine + NADP(+) = L-aspartate 4-semialdehyde + NADPH + H(+) [RHEA:15761]
Step 2 of 5: aspartate-semialdehyde dehydrogenase (EC 1.2.1.11). Genes: asd (SAMN04488051_10946, A0A1H4F6W5)
  L-aspartate 4-semialdehyde + phosphate + NADP(+) = 4-phospho-L-aspartate + NADPH + H(+) [RHEA:24284]
Step 3 of 5: homoserine dehydrogenase (EC 1.1.1.3). Genes: SAMN04488051_101160 (A0A1H3XBM2)
  L-homoserine + NAD(+) = L-aspartate 4-semialdehyde + NADH + H(+) [RHEA:15757]
  L-homoserine + NADP(+) = L-aspartate 4-semialdehyde + NADPH + H(+) [RHEA:15761]
Step 4 of 5: homoserine kinase (EC 2.7.1.39). Genes: thrB (SAMN04488051_101173, A0A1H3XAU8)
  L-homoserine + ATP = O-phospho-L-homoserine + ADP + H(+) [RHEA:13985]
Step 5 of 5: threonine synthase (EC 4.2.3.1). Genes: SAMN04488051_101172 (A0A1H3XBY2)
  O-phospho-L-homoserine + H2O = L-threonine + phosphate [RHEA:10840]

Pathway: L-threonine biosynthesis (amino-acid biosynthesis) in Alkalimonas amylolytica.
